Glycine, serine and threonine metabolism in Coprobacter sp. CIM:MAG 570 (metagenomic species pangenome msp_0415)
Subsystem of Gut microbiome atlas model msp_0415, a genome-scale metabolic model of Coprobacter sp. CIM:MAG 570 (metagenomic species pangenome msp_0415). It holds 24 reactions.
The model file names no subsystems; reactions are grouped by the subsystem or pathway that their identifiers have in BiGG, VMH, KEGG or MetaCyc, so a group may be only a fragment of its pathway.

reaction | equation | compartment | EC | gene rule | PMID
rxn00274: Succinyl-CoA:glycine C-succinyl-transferase(decarboxylating) | CoA + L-2-Amino-acetoacetate → Acetyl-CoA + Glycine | cytosol | 2.3.1.29, 2.3.1.37 | - | -
rxn00541: L-Threonine acetaldehyde-lyase | Glycine + Acetaldehyde → L-Threonine | cytosol | 4.1.2.5 | - | -
rxn00737: L-threonine ammonia-lyase | L-Threonine → NH3 + 2-Oxobutyrate | cytosol | 4.3.1.19 | - | -
rxn00742: L-Cystathionine Lysteine-lyase (deaminating) | H2O + Cystathionine ⇌ NH3 + L-Cysteine + 2-Oxobutyrate | cytosol | 4.4.1.1 | - | -
rxn00692: 5,10-Methylenetetrahydrofolate:glycine hydroxymethyltransferase | H2O + Glycine + 5-10-Methylenetetrahydrofolate ⇌ L-Serine + Tetrahydrofolate | cytosol | 2.1.2.1 | - | -
rxn00165: L-serine ammonia-lyase | L-Serine → NH3 + Pyruvate | cytosol | 4.2.1.13, 4.3.1.15, 4.3.1.17, 4.3.1.19 | - | -
rxn01964: L-Serine hydro-lyase (adding indoleglycerol-phosphate) | L-Serine + Indoleglycerol phosphate → H2O + L-Tryptophan + Glyceraldehyde3-phosphate | cytosol | 4.2.1.20 | - | -
rxn06044: CDPdiacylglycerol:L-serine 3-O-phosphatidyltransferase | L-Serine + CDP-diacylglycerol → CMP + H+ + ps_BS | cytosol | 2.7.8.8 | - | -
rxn06600: S-aminomethyldihydrolipoylprotein:(6S)-tetrahydrofolate | Tetrahydrofolate + S-Aminomethyldihydrolipoylprotein ⇌ NH3 + 5-10-Methylenetetrahydrofolate + Dihydrolipolprotein | cytosol | 2.1.2.10 | - | -
rxn06493: dihydrolipoylprotein:NAD+ oxidoreductase | NAD + Dihydrolipolprotein ⇌ NADH + H+ + Lipoylprotein | cytosol | 1.8.1.4 | - | -
rxn06377: glycine:lipoylprotein oxidoreductase (decarboxylating and | Glycine + H+ + Lipoylprotein → CO2 + S-Aminomethyldihydrolipoylprotein | cytosol | 1.4.4.2 | - | -
rxn00337: ATP:L-aspartate 4-phosphotransferase | ATP + L-Aspartate + H+ ⇌ ADP + 4-Phospho-L-aspartate | cytosol | 2.7.2.4 | - | -
rxn01643: L-Aspartate-4-semialdehyde:NADP+ oxidoreductase (phosphorylating) | NADP + Phosphate + L-Aspartate4-semialdehyde ⇌ NADPH + 4-Phospho-L-aspartate | cytosol | 1.2.1.11 | - | -
rxn00420: L-O-Phosphoserine phosphohydrolase | H2O + phosphoserine → Phosphate + L-Serine + H+ | cytosol | 3.1.3.3 | - | -
rxn00433: Sarcosine:oxygen oxidoreductase (demethylating) | H2O + O2 + Sarcosine → H2O2 + Glycine + Formaldehyde | cytosol | 1.5.3.1 | - | -
rxn01068: L-Threonine:NAD+ oxidoreductase | NADH + H+ + L-2-Amino-acetoacetate → NAD + L-Threonine | cytosol | 1.1.1.103 | - | -
rxn01069: O-Phospho-L-homoserine phospho-lyase (adding water) | H2O + O-Phospho-L-homoserine → Phosphate + H+ + L-Threonine | cytosol | 4.2.3.1, 4.2.99.2 | - | -
rxn01301: L-Homoserine:NAD+ oxidoreductase | NADH + H+ + L-Aspartate4-semialdehyde → NAD + L-Homoserine | cytosol | 1.1.1.3 | - | -
rxn01302: L-Homoserine:NADP+ oxidoreductase | NADPH + H+ + L-Aspartate4-semialdehyde → NADP + L-Homoserine | cytosol | 1.1.1.3 | - | -
rxn04142: L-Allothreonine acetaldehyde-lyase | L-Allothreonine → Glycine + Acetaldehyde | cytosol | 4.1.2.5 | - | -
rxn01101: 3-Phospho-D-glycerate:NAD+ 2-oxidoreductase | NADH + H+ + 3-Phosphonooxypyruvate → NAD + 3-Phosphoglycerate | cytosol | 1.1.1.95 | - | -
rxn02914: 3-Phosphoserine:2-oxoglutarate aminotransferase | 2-Oxoglutarate + phosphoserine ⇌ L-Glutamate + 3-Phosphonooxypyruvate | cytosol | 2.6.1.52 | - | -
rxn04786: L-2,4-diaminobutyrate:2-oxoglutarate 4-aminotransferase | L-Glutamate + L-Aspartate4-semialdehyde ⇌ 2-Oxoglutarate + L-2,4-Diaminobutyrate | cytosol | 2.6.1.76 | - | -
rxn07465: L-2,4-diaminobutanoate carboxy-lyase | H+ + L-2,4-Diaminobutyrate → CO2 + 1,3-Propanediamine | cytosol | 4.1.1.86 | - | -